Pathway: Glycosaminoglycan biosynthesis - heparan sulfate / heparin - Caprimulgus europaeus (Eurasian nightjar)
KEGG pathway ceur00534
Organism: Caprimulgus europaeus (Eurasian nightjar)
The steps and any description are KEGG's general ones. This genome's genes are matched to them by orthology.
Only part of this genome's gene assignments is listed here.
Class: Metabolism > Glycan biosynthesis and metabolism

Heparan sulfate (HS) and heparin (Hep) are glycosaminoglycans with repeating disaccharide units that consist of alternating residues of alpha-D-glucosamine (GlcN) and uronic acid, the latter being either beta-D-glucuronic acid (GlcA) or alpha-L-iduronic acid (IdoA). In these sugar residues, sulfation modification may be performed at various positions. Structural studies show that Hep possesses a higher degree of sulfation than HS. The biosynthesis of HS/Hep occurs with the addition of the first GlcNAc residue by EXTL3 glycosyltransferase after completion of tetrasaccharide linkage region attached to serine residue of a core protein. The chain polymeraization is then catalyzed by EXT1 and EXT2 transferases. As the chain polymerizes, HS/Hep undergoes a series of modification reactions including N-deacetylation, N-sulfation, epimerization, and subsequently O-sulfation. As final products of biosynthesis, HS is present in the form of hepran sulfate proteoglycan (HSPG) whereas Hep exists as a sugar chain without a core protein. The proteoglycan families with HS, as well as CS (chondroitin sulfate), DS (dermatan sulfate), and KS (keratan sulfate), are composed of two main types depending on the subcellular locations: cell membrane and extracellular matrix. HS/Hep has been shown to bind to a variety of molecules, such as growth factors, chemokines, morphogens, and extracellular matrix components.

## Glycosaminoglycan biosynthesis, linkage tetrasaccharide (module M00057, partly present)
1) [Protein]-L-serine => (Xyl)1 (Ser)1. UDP-D-xylose + [Protein]-L-serine <=> UDP + G00154 (R05925, EC 2.4.2.26). Catalysed by protein xylosyltransferase: XYLT1 (306725948).
2) (Xyl)1 (Ser)1 => (Gal)1 (Xyl)1 (Ser)1. UDP-D-galactose + G00154 <=> UDP + G00155 (R05926, EC 2.4.1.133). Catalysed by xylosylprotein 4-beta-galactosyltransferase: B4GALT7 (306721141).
3) (Gal)1 (Xyl)1 (Ser)1 => (Gal)2 (Xyl)1 (Ser)1. Reaction R05927.
4) (Gal)2 (Xyl)1 (Ser)1 => (Gal)2 (GlcA)1 (Xyl)1 (Ser)1. Reaction R05928.

## Further reactions
* (Gal)2 (GlcA)1 (GlcNAc)1 (Xyl)1 (Ser)1 => (Gal)2 (GlcA)2 (GlcNAc)1 (Xyl)1 (Ser)1. UDP-D-glucuronate + G00162 <=> UDP + G00163 (R05935, EC 2.4.1.225). Catalysed by glucuronyl/N-acetylglucosaminyl transferase EXT2: EXT2 (306722644).
* G00164 + UDP-D-glucuronate <=> G00165 + UDP (R10138, EC 2.4.1.225). Catalysed by glucuronyl/N-acetylglucosaminyl transferase EXT2: EXT2.
* G00165 + UDP-N-acetyl-D-glucosamine <=> G13062 + UDP (R10139, EC 2.4.1.224). Catalysed by glucuronyl/N-acetylglucosaminyl transferase EXT2: EXT2.

## Other genes on the map
* GLCE (306720229): heparosan-N-sulfate-glucuronate 5-epimerase [K01793; EC 5.1.3.17]
* LOC306726896 (306726896): [heparan sulfate]-glucosamine 3-sulfotransferase 3 [K07809; EC 2.8.2.30]
* LOC306727143 (306727143): [heparan sulfate]-glucosamine 3-sulfotransferase 3 [K07809; EC 2.8.2.30]

## Modules complete in this genome
* Glycosaminoglycan biosynthesis, heparan sulfate backbone (M00059)
